Complex: Predicted complex CCDC34-FAM76B
Organism: Homo sapiens
Complex Portal accession: CPX-11909

Components:
1. FAM76B (Protein FAM76B, UniProt Q5HYJ3)
2. CCDC34 (Coiled-coil domain-containing protein 34, UniProt Q96HJ3)

hu.MAP: huMAP3_00091.1
Evidence: machine learning method evidence used in automatic assertion (ECO:0008004)